2093856.3 (emmamglass/ProbioticsAndWomensHealth): Aminobenzoate degradation
Organism: Butyricimonas faecalis
4 reactions and 7 genes.
The model file names no subsystems; reactions are grouped by the subsystem or pathway that their identifiers have in BiGG, VMH, KEGG or MetaCyc, so a group may be only a fragment of its pathway.
Gene identifiers with a prefix, such as halm:FCF25_07580, appear to be sequence matches in KEGG and can belong to other species.

- 4-Nitrophenyl phosphate + H2O <=> PNP + Phosphate in the cytosol. 4-Nitrophenylphosphatase (EC 3.1.3.1, 3.1.3.2, 3.1.3.41), encoded by halm:FCF25_07580.
- 3-Hydroxy-5-oxohexanoate + Acetyl-CoA <=> 3-Hydroxy-5-oxohexanoyl-CoA + Acetate in the cytosol. 3-hydroxy-5-oxohexanoyl-CoA:acetate CoA-transferase (EC 2.8.3.-, 2.8.3.8), encoded by buy:D8S85_10255 or buy:D8S85_10205.
- Vanillin + H2O + NAD <=> Vanillate + NADH + 2 H+ in the cytosol. vanillin:NAD oxidoreductase (EC 1.2.1.67), encoded by pstg:E8M01_18255.
- Benzamide + H2O => NH3 + Benzoate in the cytosol. Acylamide aminohydrolase (EC 3.5.1.4), encoded by vei:Veis_0353 or lagg:B0E33_10030 or fbt:D770_25305.